2796361.3 (emmamglass/ProbioticsAndWomensHealth): Pyrimidine metabolism
Organism: Kingella bonacorsii
42 reactions and 44 genes.
The model file names no subsystems; reactions are grouped by the subsystem or pathway that their identifiers have in BiGG, VMH, KEGG or MetaCyc, so a group may be only a fragment of its pathway.
Gene identifiers with a prefix, such as mec:Q7C_2179, appear to be sequence matches in KEGG and can belong to other species.

- CMP + H2O <=> Cytosine + alpha-D-Ribose 5-phosphate in the cytosol. Cytidine-5'-Monophosphate Phosphoribohydrolase (EC 3.2.2.10), encoded by mec:Q7C_2179.
- H2O + H+ + Cytosine => NH3 + Uracil in the cytosol. Cytosine aminohydrolase (EC 3.5.4.1), encoded by nma:NMA1129.
- Phosphate + Deoxyuridine <=> Uracil + deoxyribose-1-phosphate in the cytosol. deoxyuridine:orthophosphate 2-deoxy-D-ribosyltransferase (EC 2.4.2.1, 2.4.2.23, 2.4.2.3), encoded by koa:H3L93_09145 or apv:Apar_0977 or koa:H3L93_03080.
- O2 + Uracil + FMNH2 => (2Z)-3-(carbamoylamino)prop-2-eneperoxoic acid + FMN in the cytosol. Uracil,Fmnh2:Oxygen Oxidoreductase (Uracil Hydroxylating, Ring-Opening) (EC 1.14.99.46), encoded by sald:FVA74_02570.
- Uracil + PRPP => PPi + H+ + UMP in the cytosol. UMP diphosphorylase (EC 2.4.2.9), encoded by koa:H3L93_04265.
- UMP + H2O => Uridine + Phosphate in the cytosol. Rxnqt-4150 (EC 3.1.3.5), encoded by vpn:A21D_00711 or bih:BIP78_1623 or koa:H3L93_03410 or koa:H3L93_05515 or hip:CGSHiEE_04680 or gee:GM3708_2048 or mdv:C5Q96_06450.
- H2O + H+ + Cytidine <=> NH3 + Uridine in the cytosol. Cytidine Deaminase (EC 3.5.4.5), encoded by dau:Daud_2046 or koa:H3L93_09165.
- ATP + H+ + UMP <=> ADP + UDP in the cytosol. Ump Kinase (EC 2.7.4.14, 2.7.4.22, 2.7.4.4), encoded by koa:H3L93_01170 or koa:H3L93_01950.
- Phosphate + Thymidine <=> deoxyribose-1-phosphate + Thymine in the cytosol. Thymidine:Phosphate Deoxy-Alpha-D-Ribosyltransferase (EC 2.4.2.2, 2.4.2.4), encoded by koa:H3L93_09145.
- 5-Methylcytosine + H2O + H+ <=> Thymine + NH3 in the cytosol. 5-Methylcytosine aminohydrolase (EC 3.5.4.1), encoded by nma:NMA1129.
- dCMP + H2O => Deoxycytidine + Phosphate in the cytosol. 5'-Nucleotidase (Dcmp) (EC 3.1.3.-, 3.1.3.5), encoded by vpn:A21D_00711 or bih:BIP78_1623 or koa:H3L93_03410 or koa:H3L93_05515 or hip:CGSHiEE_04680 or gee:GM3708_2048 or mdv:C5Q96_06450.
- H2O + H+ + Deoxycytidine <=> NH3 + Deoxyuridine in the cytosol. Deoxycytidine aminohydrolase (EC 3.5.4.14, 3.5.4.5), encoded by dau:Daud_2046 or koa:H3L93_09165.
- 2',3'-Cyclic UMP + H2O <=> 3'-UMP + H+ in the cytosol. 2',3'-Cyclic UMP 3'-nucleotidohydrolase (EC 3.1.4.16), encoded by vpn:A21D_00711 or gee:GM3708_2048.
- H2O + 3'-UMP => Phosphate + Uridine in the cytosol. 3'-nucleotidase (3'-UMP) (EC 3.1.3.6), encoded by vpn:A21D_00711 or gee:GM3708_2048.
- H2O + CMP => Cytidine + Phosphate in the cytosol. Cytidine-5'-Monophosphate Phosphohydrolase (EC 3.1.3.5, 3.1.3.91), encoded by vpn:A21D_00711 or bih:BIP78_1623 or koa:H3L93_03410 or koa:H3L93_05515 or hip:CGSHiEE_04680 or gee:GM3708_2048 or mdv:C5Q96_06450.
- 2',3'-Cyclic CMP + H2O <=> 3'-CMP + H+ in the cytosol. 2',3'-Cyclic CMP 3'-nucleotidohydrolase (EC 3.1.4.16), encoded by vpn:A21D_00711 or gee:GM3708_2048.
- H2O + 3'-CMP => Phosphate + Cytidine in the cytosol. 3'-nucleotidase (3'-cMP) (EC 3.1.3.6), encoded by vpn:A21D_00711 or gee:GM3708_2048.
- Orotidylic acid + PPi + H+ <=> Orotate + PRPP in the cytosol. OPRT (EC 2.4.2.10), encoded by koa:H3L93_07840.
- Chinone + S-Dihydroorotate <=> Quinol + Orotate in the cytosol. (S)-dihydroorotate:quinone oxidoreductase (EC 1.3.5.2), encoded by koa:H3L93_05525.
- NAD + S-Dihydroorotate <=> NADH + H+ + Orotate in the cytosol. (S)-Dihydroorotate:Nad+ Oxidoreductase (EC 1.3.1.14, 1.3.3.2), encoded by dpm:FNV33_07795.
- Hydracrylic acid + NADP <=> 3-Oxopropanoate + NADPH + H+ in the cytosol. 3-Hydroxypropionate:Nadp+ Oxidoreductase (EC 1.1.1.-, 1.1.1.298), encoded by koa:H3L93_01330 or toh:BCB71_05350.
- H+ + Orotidylic acid => CO2 + UMP in the cytosol. ODCase (EC 4.1.1.23), encoded by koa:H3L93_08050.
- H2O + 2 ATP + L-Glutamine + H2CO3 => 2 ADP + Phosphate + L-Glutamate + 2 H+ + Carbamoylphosphate in the cytosol. CARBPSYN-RXN (EC 6.3.5.5), encoded by haxi:HAALTHF_04080n.
- L-Aspartate + Carbamoylphosphate => N-Carbamoyl-L-aspartate + Phosphate + H+ in the cytosol. ASPCARBTRANS-RXN (EC 2.1.3.2), encoded by koa:H3L93_05015 or koa:H3L93_05010.
- H+ + N-Carbamoyl-L-aspartate <=> S-Dihydroorotate + H2O in the cytosol. Dihydroorotase (EC 3.5.2.3), encoded by koa:H3L93_07740.
- O2 + S-Dihydroorotate => H2O2 + Orotate in the cytosol. Dihydroorotate Dehydrogenase (Ambiguous) (EC 1.3.3.1, 1.3.98.1), encoded by koa:H3L93_07410.
- ATP + CMP + H+ <=> ADP + CDP in the cytosol. Cytidylate Kinase (EC 2.7.4.14, 2.7.4.25), encoded by koa:H3L93_01950.
- CDP + trdrd <=> dCDP + H2O + trdox in the cytosol. 2'-Deoxycytidine diphosphate:oxidized-thioredoxin 2'-oxidoreductase (EC 1.17.4.1), encoded by sagu:CDO87_13670 or koa:H3L93_05715 or koa:H3L93_05390.
- ATP + H+ + dCMP <=> ADP + dCDP in the cytosol. Cytidylate Kinase (EC 2.7.4.14, 2.7.4.25), encoded by koa:H3L93_01950.
- UDP + trdrd <=> dUDP + trdox + H2O in the cytosol. 2'-Deoxyuridine 5'-diphosphate:oxidized-thioredoxin (EC 1.17.4.1), encoded by sagu:CDO87_13670 or koa:H3L93_05715 or koa:H3L93_05390.
- ATP + H+ + dUMP <=> ADP + dUDP in the cytosol. ATP:dUMP phosphotransferase (EC 2.7.4.4, 2.7.4.9), encoded by koa:H3L93_07890.
- ATP + dUDP <=> ADP + dUTP in the cytosol. Atp:Dudp Phosphotransferase (EC 2.7.4.6), no gene assigned.
- dUTP + H2O => PPi + 2 H+ + dUMP in the cytosol. Dutp Pyrophosphatase (EC 3.6.1.19, 3.6.1.23), encoded by koa:H3L93_04415 or koa:H3L93_05060 or gct:GC56T3_0826.
- 5-10-Methylenetetrahydrofolate + dUMP => dTMP + Dihydrofolate in the cytosol. 5,10-Methylenetetrahydrofolate:dUMP C-methyltransferase (EC 2.1.1.45), encoded by koa:H3L93_04250.
- H2O + dTMP => Thymidine + Phosphate in the cytosol. 5'-nucleotidase (dTMP) (EC 3.1.3.35, 3.1.3.5), encoded by vpn:A21D_00711 or bih:BIP78_1623 or koa:H3L93_03410 or koa:H3L93_05515 or hip:CGSHiEE_04680 or gee:GM3708_2048 or mdv:C5Q96_06450.
- ATP + H+ + dTMP <=> dTDP + ADP in the cytosol. Thymidylate Kinase (EC 2.7.4.12, 2.7.4.13, 2.7.4.9), encoded by koa:H3L93_07890.
- H2O + dUMP => Deoxyuridine + Phosphate in the cytosol. 5'-Nucleotidase (Dump) (EC 3.1.3.5), encoded by vpn:A21D_00711 or bih:BIP78_1623 or koa:H3L93_03410 or koa:H3L93_05515 or hip:CGSHiEE_04680 or gee:GM3708_2048 or mdv:C5Q96_06450.
- dCTP + H2O + H+ <=> NH3 + dUTP in the cytosol. Dctp Deaminase (EC 3.5.4.13), encoded by koa:H3L93_04835.
- NADPH + H+ + trdox <=> NADP + trdrd in the cytosol. Thioredoxin Reductase (Nadph) (EC 1.6.4.5, 1.8.1.9), encoded by haly:HYG82_07210 or koa:H3L93_07335 or salr:FQU85_11905 or psim:KR76_26690.
- ATP + L-Glutamine + UTP + H2O => ADP + Phosphate + L-Glutamate + CTP + 2 H+ in the cytosol. CTP synthase (EC 6.3.4.2), encoded by koa:H3L93_06620 or hhm:BN341_18130.
- H2O + CTP + H+ <=> NH3 + UTP in the cytosol. CTP aminohydrolase (EC 3.5.4.13), encoded by koa:H3L93_04835.
- NH3 + ATP + UTP => ADP + Phosphate + CTP + 2 H+ in the cytosol. Utp:Ammonia Ligase (Adp-Forming) (EC 6.3.4.2), encoded by koa:H3L93_06620 or hhm:BN341_18130.

Genes: koa:H3L93_06620, hhm:BN341_18130, koa:H3L93_04250, sagu:CDO87_13670, koa:H3L93_05715, koa:H3L93_05390, mec:Q7C_2179, koa:H3L93_05015, koa:H3L93_05010, vpn:A21D_00711, bih:BIP78_1623, koa:H3L93_03410, koa:H3L93_05515, hip:CGSHiEE_04680, gee:GM3708_2048, mdv:C5Q96_06450, koa:H3L93_07840, koa:H3L93_09145, apv:Apar_0977, koa:H3L93_03080, koa:H3L93_01330, toh:BCB71_05350, koa:H3L93_08050, koa:H3L93_04415, koa:H3L93_05060, gct:GC56T3_0826, haly:HYG82_07210, koa:H3L93_07335, salr:FQU85_11905, psim:KR76_26690, koa:H3L93_07740, koa:H3L93_07410, koa:H3L93_05525, koa:H3L93_07890, dpm:FNV33_07795, haxi:HAALTHF_04080n, koa:H3L93_01170, koa:H3L93_01950, dau:Daud_2046, koa:H3L93_09165, koa:H3L93_04835, sald:FVA74_02570, nma:NMA1129, koa:H3L93_04265